A KEGG organism pathway
Organism: Streptomyces fradiae (Prokaryotes > Bacteria > Actinomycetota > Streptomyces)
Genes are placed on KEGG's reference pathway by orthology. The organism may not use every step.
Only part of this genome's gene assignments is listed here.

Genes:
  CP974_22920: polyribonucleotide nucleotidyltransferase [K00962; EC 2.7.7.8]
  ruvC (CP974_04000): crossover junction endodeoxyribonuclease RuvC [K01159; EC 3.1.21.10]
  CP974_06140: replicative DNA helicase [K02314; EC 5.6.2.3]
  dnaB (CP974_15035): replicative DNA helicase [K02314; EC 5.6.2.3]
  CP974_08900: DNA primase [K02316; EC 2.7.7.101]
  polA (CP974_06620): DNA polymerase I [K02335; EC 2.7.7.7]
  CP974_06875: DNA polymerase III subunit alpha [K02337; EC 2.7.7.7]
  CP974_14870: DNA polymerase III subunit beta [K02338; EC 2.7.7.7]
  holA (CP974_09190): DNA polymerase III subunit delta [K02340; EC 2.7.7.7]
  CP974_16515: DNA polymerase III subunit delta' [K02341; EC 2.7.7.7]
  CP974_04075: 3'-5' exonuclease [K02342; EC 2.7.7.7]
  CP974_05520: DEDDh family exonuclease [K02342; EC 2.7.7.7]
  CP974_08500: 3'-5' exonuclease [K02342; EC 2.7.7.7]
  CP974_25060: 3'-5' exonuclease [K02342; EC 2.7.7.7]
  CP974_14285: DNA polymerase III subunit gamma and tau [K02343; EC 2.7.7.7]
  ruvB (CP974_03990): Holliday junction branch migration DNA helicase RuvB [K03551; EC 5.6.2.4]
  recA (CP974_23105): recombination protein RecA [K03553]
  recX (CP974_23110): regulatory protein [K03565]
  CP974_10000: ATP-dependent RecD-like DNA helicase [K03581; EC 3.1.11.5]
  recO (CP974_09050): DNA repair protein RecO (recombination protein O) [K03584]
  recF (CP974_14860): DNA replication and repair protein RecF [K03629]
  recN (CP974_05230): DNA repair protein RecN (Recombination protein N) [K03631]
  CP974_01700: ATP-dependent DNA helicase RecQ [K03654; EC 5.6.2.4]
  CP974_23270: RecQ family ATP-dependent DNA helicase [K03654; EC 5.6.2.4]
  recQ (CP974_24870): DNA helicase RecQ [K03654; EC 5.6.2.4]
  CP974_21310: transcriptional regulator [K03655; EC 5.6.2.4]
  recG (CP974_22290): ATP-dependent DNA helicase RecG [K03655; EC 5.6.2.4]
  pcrA (CP974_18810): DNA helicase PcrA [K03657; EC 5.6.2.4]
  CP974_20590: ATP-dependent helicase [K03657; EC 5.6.2.4]
  CP974_20610: ATP-dependent DNA helicase UvrD2 [K03657; EC 5.6.2.4]
  CP974_03775: primosomal protein N' [K04066; EC 5.6.2.4]
  recR (CP974_16245): recombination protein RecR [K06187]

The pathway described above: Homologous recombination - Streptomyces fradiae
KEGG pathway sfb03440
Class: Genetic Information Processing > Replication and repair
